Coenzyme metabolism > tetrapyrrol biosynthesis > protoporphyrin IX formation > protoporphyrinogen IX oxidase
Brassica rapa, MapMan bin assignment (PLAZA 5.0)

Identifier: 7.12.4.3
Parent bin: Coenzyme metabolism > tetrapyrrol biosynthesis > protoporphyrin IX formation

Genes assigned to this bin (1):
- BraA10t42387Z
